Organism: Pontibacter ramchanderi. Proteins placed by automatic annotation (unreviewed entries).

Sub-pathway: D-glycero-alpha-D-manno-heptose 7-phosphate and D-glycero-beta-D-manno-heptose 7-phosphate from sedoheptulose 7-phosphate
Step 1 of 1: D-sedoheptulose-7-phosphate isomerase (EC 5.3.1.28). Genes: gmhA (BD749_3686, A0A2N3U6V5)
  2 D-sedoheptulose 7-phosphate = D-glycero-alpha-D-manno-heptose 7-phosphate + D-glycero-beta-D-manno-heptose 7-phosphate [RHEA:27489]

Pathway: D-glycero-D-manno-heptose 7-phosphate biosynthesis (carbohydrate biosynthesis) in Pontibacter ramchanderi.
